Pathway: Streptomycin biosynthesis - Pseudoalteromonas piscicida
KEGG pathway ppis00521
Organism: Pseudoalteromonas piscicida (Prokaryotes > Bacteria > other Gammaproteobacteria > Pseudoalteromonas)
Genes are placed on KEGG's reference pathway by orthology. The organism may not use every step.
Class: Metabolism > Biosynthesis of other secondary metabolites

Streptomycin is an aminocyclitol-aminoglycoside antibiotic produced by Streptomyces griseus. Streptomycin consists of aminocyclitol (streptidine), 6-deoxyhexose (streptose), and N-methyl-L-glucosamine moieties, which are formed by independent biosynthetic pathways. All of the moieties are derived from D-glucose. The streptidine moiety is synthesized via myo-inositol, which is then oxidized at C-1 and transaminated to give scyllo-inosamine. After phosphorylation, the compound is transamidinated by arginine. The same procedure is repeated at the C-3 position. The streptose moiety is made from D-glucose via a dTDP-glucose pathway. The exact biosynthetic route for the N-methyl-L-glucosamine moiety is unknown, though the biosynthetic gene cluster have been proposed.

## dTDP-L-Rha biosynthesis, Glc-1P => dTDP-L-Rha (module M00793, complete in this genome)
1) D-Glucose 1-phosphate => dTDP-glucose. dTTP + D-Glucose 1-phosphate <=> Diphosphate + dTDP-glucose (R02328, EC 2.7.7.24). Catalysed by glucose-1-phosphate thymidylyltransferase: rfbA (B1L02_14540), rfbA (B1L02_14655).
2) dTDP-glucose => dTDP-4-oxo-6-deoxy-D-glucose. dTDP-glucose <=> dTDP-4-oxo-6-deoxy-D-glucose + H2O (R06513, EC 4.2.1.46). Catalysed by dTDP-glucose 4,6-dehydratase: B1L02_10965, rfbB (B1L02_14530), rfbB (B1L02_14660).
3) dTDP-4-oxo-6-deoxy-D-glucose <=> dTDP-4-dehydro-beta-L-rhamnose (R06514, EC 5.1.3.13). Catalysed by dTDP-4-dehydrorhamnose 3,5-epimerase: rfbC (B1L02_14535).
4) dTDP-4-dehydro-beta-L-rhamnose => dTDP-L-rhamnose. dTDP-L-rhamnose + NADP+ <=> dTDP-4-dehydro-beta-L-rhamnose + NADPH + H+ (R02777, EC 1.1.1.133). Catalysed by dTDP-4-dehydrorhamnose reductase: rfbD (B1L02_14525).

## Further reactions
1D-myo-Inositol 3-phosphate => myo-Inositol. 1D-myo-Inositol 3-phosphate + H2O <=> myo-Inositol + Orthophosphate (R01187, EC 3.1.3.25). Catalysed by myo-inositol-1(or 4)-monophosphatase: B1L02_15900.
D-Glucose => D-Glucose 6-phosphate. ATP + D-Glucose <=> ADP + D-Glucose 6-phosphate (R00299, EC 2.7.1.2). Catalysed by glucokinase: glk (B1L02_09665); glucokinase: B1L02_18115.

## Compounds on the reference map, across all species
D-Glucose; D-Glucose 6-phosphate; D-Glucose 1-phosphate; myo-Inositol; Streptomycin; dTDP-4-dehydro-beta-L-rhamnose; 2,4,6/3,5-Pentahydroxycyclohexanone; dTDP-glucose; Streptidine 6-phosphate; Streptomycin 6-phosphate; 1-Amino-1-deoxy-scyllo-inositol; Dihydrostreptomycin 6-phosphate; 1-Amino-1-deoxy-scyllo-inositol 4-phosphate; 1-Guanidino-1-deoxy-scyllo-inositol 4-phosphate; 1D-1-Guanidino-3-amino-1,3-dideoxy-scyllo-inositol; dTDP-L-rhamnose; dTDP-L-dihydrostreptose; 1D-myo-Inositol 3-phosphate; 1-Guanidino-1-deoxy-scyllo-inositol; 1D-1-Guanidino-1-deoxy-3-dehydro-scyllo-inositol; O-(1->4)-alpha-L-Dihydrostreptosyl-streptidine 6-phosphate; NDP-N-methyl-L-glucosamine; N1-Amidinostreptamine 6-phosphate; dTDP-4-oxo-6-deoxy-D-glucose

## Modules complete in this genome
dTDP-L-Rha biosynthesis, Glc-1P => dTDP-L-Rha (M00793)

## Related pathways
Polyketide sugar unit biosynthesis
